Arginine and proline metabolism in unclassified Prevotella (metagenomic species pangenome msp_0894)
Subsystem of Gut microbiome atlas model msp_0894, a genome-scale metabolic model of unclassified Prevotella (metagenomic species pangenome msp_0894). It holds 24 reactions.
The model file names no subsystems; reactions are grouped by the subsystem or pathway that their identifiers have in BiGG, VMH, KEGG or MetaCyc, so a group may be only a fragment of its pathway.

- H2O + NAD + L-Glutamate5-semialdehyde => NADH + L-Glutamate + 2 H+ in the cytosol. L-Glutamate 5-semialdehyde:NAD+ oxidoreductase (EC 1.5.1.12), no gene assigned.
- ATP + L-Glutamate + H+ <=> ADP + L-Glutamyl 5-phosphate in the cytosol. ATP:L-glutamate 5-phosphotransferase (EC 2.7.2.11), no gene assigned.
- NADP + Phosphate + L-Glutamate5-semialdehyde <=> NADPH + L-Glutamyl 5-phosphate in the cytosol. L-Glutamate-5-semialdehyde:NADP+ 5-oxidoreductase (phosphorylationg) (EC 1.2.1.41), no gene assigned.
- 2-Oxoglutarate + Putrescine <=> L-Glutamate + 4-Aminobutanal in the cytosol. putrescine:2-oxoglutarate aminotransferase (EC 2.6.1.29, 2.6.1.82), no gene assigned.
- 2-Oxoglutarate + N-Acetylornithine <=> L-Glutamate + 2-Acetamido-5-oxopentanoate in the cytosol. N2-Acetyl-L-ornithine:2-oxoglutarate aminotransferase (EC 2.6.1.11), no gene assigned.
- NADP + Phosphate + 2-Acetamido-5-oxopentanoate <=> NADPH + n-acetylglutamyl-phosphate in the cytosol. N-Acetyl-L-glutamate-5-semialdehyde:NADP+ 5-oxidoreductase (EC 1.2.1.38), no gene assigned.
- ATP + H+ + N-Acetyl-L-glutamate <=> ADP + n-acetylglutamyl-phosphate in the cytosol. ATP:N-acetyl-L-glutamate 5-phosphotransferase (EC 2.7.2.8), no gene assigned.
- L-Arginine + H+ => CO2 + Agmatine in the cytosol. L-Arginine carboxy-lyase (EC 4.1.1.19), no gene assigned.
- H2O + Agmatine => NH3 + N-Carbamoylputrescine in the cytosol. Agmatine iminohydrolase (EC 3.5.3.12), no gene assigned.
- H2O + 2 H+ + N-Carbamoylputrescine => CO2 + NH3 + Putrescine in the cytosol. N-Carbamoylputrescine amidohydrolase (EC 3.5.1.53), no gene assigned.
- Acetyl-CoA + Putrescine => CoA + H+ + N-Acetylputrescine in the cytosol. Acetyl-CoA:alkane-alpha,omega-diamine N-acetyltransferase (EC 2.3.1.57), no gene assigned.
- H2O + N-Acetylornithine => Acetate + Ornithine in the cytosol. N2-Acetyl-L-ornithine amidohydrolase (EC 3.5.1.14, 3.5.1.16), no gene assigned.
- Ornithine => NH3 + H+ + L-Proline in the cytosol. L-Ornithine ammonia-lyase(cyclizing) (EC 4.3.1.12), no gene assigned.
- NAD + L-Proline <=> NADH + H+ + 1-Pyrroline-5-carboxylate in the cytosol. L-Proline:NAD+ 5-oxidoreductase (EC 1.5.1.2), no gene assigned.
- NADP + L-Proline <=> NADPH + H+ + 1-Pyrroline-5-carboxylate in the cytosol. L-Proline:NADP+ 5-oxidoreductase (EC 1.5.1.2), no gene assigned.
- Ornithine + Carbamoylphosphate => Phosphate + 2 H+ + Citrulline in the cytosol. Carbamoyl-phosphate:L-ornithine carbamoyltransferase (EC 2.1.3.3), no gene assigned.
- H2O + Creatinine => Creatine in the cytosol. Creatinine amidohydrolase (EC 3.5.2.10), no gene assigned.
- 2 H2O + ATP + N-Methylhydantoin => ADP + Phosphate + 2 H+ + N-Carbamoylsarcosine in the cytosol. N-Methylimidazolidine-2,4-dione amidohydrolase (ATP-hydrolysing) (EC 3.5.2.14), no gene assigned.
- NAD + trans-4-Hydroxy-L-proline <=> NADH + H+ + 3-Hydroxy-L-1-pyrroline-5-carboxylate in the cytosol. trans-4-Hydroxy-L-proline:NAD+ 5-oxidoreductase (EC 1.5.1.2, 1.5.1.12), no gene assigned.
- NADP + trans-4-Hydroxy-L-proline <=> NADPH + H+ + 3-Hydroxy-L-1-pyrroline-5-carboxylate in the cytosol. trans-4-Hydroxy-L-proline:NADP+ 5-oxidoreductase (EC 1.5.1.2, 1.5.1.12), no gene assigned.
- H2O + NAD + L-4-Hydroxyglutamatesemialdehyde => NADH + 2 H+ + 4-Hydroxy-L-glutamate in the cytosol. L-erythro-4-Hydroxyglutamate:NAD+ oxidoreductase (EC 1.5.1.12, 1.5.99.8), no gene assigned.
- NADH + H+ + 4-Hydroxy-L-glutamate => 2 H2O + NAD + 3-Hydroxy-L-1-pyrroline-5-carboxylate in the cytosol. L-1-Pyrroline-3-hydroxy-5-carboxylate:NAD+ oxidoreductase (EC 1.5.1.12), no gene assigned.
- NADPH + H+ + 4-Hydroxy-L-glutamate => 2 H2O + NADP + 3-Hydroxy-L-1-pyrroline-5-carboxylate in the cytosol. L-1-Pyrroline-3-hydroxy-5-carboxylate:NADP+ oxidoreductase (EC 1.5.1.12), no gene assigned.
- Carbamoylphosphate + N2-Succinyl-L-ornithine <=> Phosphate + N-Succinyl-L-citrulline in the cytosol. carbamoyl-phosphate:N2-succinyl-L-ornithine carbamoyltransferase (EC 2.1.3.11), no gene assigned.